4-aminobutanoate degradation in Aspergillus turcosus

Class: Amino-acid degradation. Proteins placed by automatic annotation (unreviewed entries).

Member: succinate-semialdehyde dehydrogenase (NAD(+)) (EC 1.2.1.24); succinate-semialdehyde dehydrogenase [NAD(P)(+)] (EC 1.2.1.16); succinate-semialdehyde dehydrogenase (NADP(+)) (EC 1.2.1.79). Genes: CFD26_105618 (A0A229YW22), CFD26_105771 (A0A3R7LY04)
  succinate semialdehyde + NAD(+) + H2O = succinate + NADH + 2 H(+) [RHEA:13217]
  succinate semialdehyde + NADP(+) + H2O = succinate + NADPH + 2 H(+) [RHEA:13213]
